Cofactor and Prosthetic Group Biosynthesis in Corynebacterium nuruki S6 4
Subsystem of EMBL GEMs Corynebacterium nuruki S6 4, a genome-scale metabolic model of Corynebacterium nuruki S6 4. It holds 97 reactions and 83 genes.
The model file names no subsystems; reactions are grouped by the subsystem or pathway that their identifiers have in BiGG, VMH, KEGG or MetaCyc, so a group may be only a fragment of its pathway.

reaction | equation | compartment | EC | gene rule | PMID
ADCL: 4-aminobenzoate synthase | 4-amino-4-deoxychorismate -> 4-Aminobenzoate + H+ + Pyruvate | cytosol | 4.1.3.38 | WP_010118678.1 or WP_010119984.1 | -
DHPS2: Dihydropteroate synthase | 4-Aminobenzoate + 6-hydroxymethyl-dihydropterin pyrophosphate -> Dihydropteroate + Diphosphate | cytosol | 2.5.1.15 | WP_010120237.1 | -
DHFS: Dihydrofolate synthase | ATP + Dihydropteroate + L-Glutamate -> ADP + 7,8-Dihydrofolate + H+ + Phosphate | cytosol | 6.3.2.17 | WP_010121747.1 | -
DHFR: Dihydrofolate reductase | 7,8-Dihydrofolate + H+ + NADPH <-> NADP+ + 5,6,7,8-Tetrahydrofolate | cytosol | 1.5.1.3 | WP_083827111.1 | -
DXPS: 1-deoxy-D-xylulose 5-phosphate synthase | Glyceraldehyde 3-phosphate + H+ + Pyruvate -> CO2 + 1-deoxy-D-xylulose 5-phosphate | cytosol | 2.2.1.7 | WP_010118767.1 | -
DXPRIi: 1-deoxy-D-xylulose reductoisomerase | 1-deoxy-D-xylulose 5-phosphate + H+ + NADPH -> 2-C-methyl-D-erythritol 4-phosphate + NADP+ | cytosol | 1.1.1.267 | WP_029448886.1 | -
MEPCT: 2-C-methyl-D-erythritol 4-phosphate cytidylyltransferase | 2-C-methyl-D-erythritol 4-phosphate + CTP + H+ -> 4-(cytidine 5'-diphospho)-2-C-methyl-D-erythritol + Diphosphate | cytosol | 2.7.7.60 | WP_010120104.1 | -
CDPMEK: 4-(cytidine 5'-diphospho)-2-C-methyl-D-erythritol kinase | 4-(cytidine 5'-diphospho)-2-C-methyl-D-erythritol + ATP -> 2-phospho-4-(cytidine 5'-diphospho)-2-C-methyl-D-erythritol + ADP + H+ | cytosol | 2.7.1.148 | WP_010119504.1 | -
MECDPS: 2-C-methyl-D-erythritol 2,4-cyclodiphosphate synthase | 2-phospho-4-(cytidine 5'-diphospho)-2-C-methyl-D-erythritol -> 2-C-methyl-D-erythritol 2,4-cyclodiphosphate + CMP | cytosol | 4.6.1.12 | WP_010120102.1 | -
MECDPDH2: 2C-methyl-D-erythritol 2,4 cyclodiphosphate dehydratase | 2-C-methyl-D-erythritol 2,4-cyclodiphosphate + NADH -> 1-hydroxy-2-methyl-2-(E)-butenyl 4-diphosphate + H2O + NAD+ | cytosol | - | WP_010118996.1 | -
DMPPS: 1-hydroxy-2-methyl-2-(E)-butenyl 4-diphosphate reductase (dmpp) | H+ + 1-hydroxy-2-methyl-2-(E)-butenyl 4-diphosphate + NADH -> Dimethylallyl diphosphate + H2O + NAD+ | cytosol | 1.17.1.2 | WP_010122142.1 or WP_029449070.1 | -
DMATT: Dimethylallyltranstransferase | Dimethylallyl diphosphate + Isopentenyl diphosphate -> Geranyl diphosphate + Diphosphate | cytosol | 2.5.1.1 | WP_010120823.1 or WP_010122268.1 | -
GRTT: Geranyltranstransferase | Geranyl diphosphate + Isopentenyl diphosphate -> Farnesyl diphosphate + Diphosphate | cytosol | 2.5.1.10 | WP_010119388.1 or WP_010120823.1 or WP_010122268.1 | -
OCTDPS: Octaprenyl pyrophosphate synthase | Farnesyl diphosphate + 5 Isopentenyl diphosphate -> All-trans-Octaprenyl diphosphate + 5 Diphosphate | cytosol | 2.5.1.90 | WP_010120823.1 or WP_010122268.1 | -
DHNAOT: 1,4-dihydroxy-2-naphthoate octaprenyltransferase | 1,4-Dihydroxy-2-naphthoate + All-trans-Octaprenyl diphosphate -> 2-Demethylmenaquinone 8 + CO2 + H+ + Diphosphate | cytosol | - | WP_010120855.1 | -
AMMQT8_2: S-adenosylmethione:2-demethylmenaquinone methyltransferase | 2-Demethylmenaquinone 8 + S-Adenosyl-L-methionine -> S-Adenosyl-L-homocysteine + H+ + Menaquinone 8 | cytosol | - | WP_010118381.1 | -
IPDDI: Isopentenyl-diphosphate D-isomerase | Isopentenyl diphosphate <-> Dimethylallyl diphosphate | cytosol | 5.3.3.2 | WP_010121760.1 | -
IPDPS: 1-hydroxy-2-methyl-2-(E)-butenyl 4-diphosphate reductase (ipdp) | H+ + 1-hydroxy-2-methyl-2-(E)-butenyl 4-diphosphate + NADH -> H2O + Isopentenyl diphosphate + NAD+ | cytosol | 1.17.1.2 | WP_010122142.1 or WP_029449070.1 | -
THZPSN: Thiazole phosphate synthesis | ATP + L-Cysteine + 1-deoxy-D-xylulose 5-phosphate + L-Tyrosine -> 4-Methyl-5-(2-phosphoethyl)-thiazole + L-Alanine + AMP + CO2 + H+ + H2O + Diphosphate + 4-Hydroxy-benzyl alcohol | cytosol | - | WP_010122317.1 or WP_010122319.1 | -
TMPPP: Thiamine-phosphate diphosphorylase | 2-Methyl-4-amino-5-hydroxymethylpyrimidine diphosphate + 4-Methyl-5-(2-phosphoethyl)-thiazole + H+ -> Diphosphate + Thiamin monophosphate | cytosol | 2.5.1.3 | WP_010122316.1 | -
TMPK: Thiamine-phosphate kinase | ATP + Thiamin monophosphate -> ADP + Thiamine diphosphate | cytosol | 2.7.4.16 | WP_029448948.1 | -
OXGDC2: 2-oxoglutarate decarboxylase | 2-Oxoglutarate + H+ + Thiamine diphosphate -> CO2 + Succinate semialdehyde-thiamin diphosphate anion | cytosol | 4.1.1.71 | WP_083827059.1 | -
SHCHCS2: 2-succinyl-6-hydroxy-2,4-cyclohexadiene 1-carboxylate synthase | Isochorismate + Succinate semialdehyde-thiamin diphosphate anion -> 2-Succinyl-6-hydroxy-2,4-cyclohexadiene-1-carboxylate + Pyruvate + Thiamine diphosphate | cytosol | - | WP_083827059.1 | -
SUCBZS: O-succinylbenzoate-CoA synthase | 2-Succinyl-6-hydroxy-2,4-cyclohexadiene-1-carboxylate -> H2O + O-Succinylbenzoate | cytosol | 4.2.1.113 | WP_010120843.1 | -
SUCBZL: O-succinylbenzoate-CoA ligase | ATP + CoA + O-Succinylbenzoate -> AMP + Diphosphate + O-Succinylbenzoyl-CoA | cytosol | 6.2.1.26 | WP_010120853.1 | -
NPHS: Naphthoate synthase | O-Succinylbenzoyl-CoA -> CoA + 1,4-Dihydroxy-2-naphthoate | cytosol | 4.1.3.36 | WP_050801978.1 | -
TDP: Thiamin pyrophosphatase | H2O + Thiamine diphosphate -> H+ + Phosphate + Thiamin monophosphate | cytosol | 3.6.1.15 | WP_010122530.1 | -
AMMQLT8: S-adenosylmethione:2-demthylmenaquinole methyltransferase (menaquinone 8) | 2-Demethylmenaquinol 8 + S-Adenosyl-L-methionine -> S-Adenosyl-L-homocysteine + H+ + Menaquinol 8 | cytosol | 2.1.1.163 | WP_010119398.1 | -
ASP1DC: Aspartate 1-decarboxylase | L-Aspartate + H+ -> Beta-Alanine + CO2 | cytosol | 4.1.1.15 | WP_010120225.1 | -
PANTS: Pantothenate synthase | Beta-Alanine + ATP + (R)-Pantoate -> AMP + H+ + (R)-Pantothenate + Diphosphate | cytosol | 6.3.2.1 | WP_029449424.1 | -
PNTK: Pantothenate kinase | ATP + (R)-Pantothenate -> D-4'-Phosphopantothenate + ADP + H+ | cytosol | 2.7.1.33 | WP_010119386.1 | -
PPNCL2: Phosphopantothenate-cysteine ligase | D-4'-Phosphopantothenate + CTP + L-Cysteine -> N-((R)-4-Phosphopantothenoyl)-L-cysteine + CMP + H+ + Diphosphate | cytosol | 6.3.2.5 | WP_010118649.1 | -
PPCDC: Phosphopantothenoylcysteine decarboxylase | N-((R)-4-Phosphopantothenoyl)-L-cysteine + H+ -> CO2 + Pantetheine 4'-phosphate | cytosol | 4.1.1.36 | WP_010118649.1 | -
PTPATi: Pantetheine-phosphate adenylyltransferase | ATP + H+ + Pantetheine 4'-phosphate -> Dephospho-CoA + Diphosphate | cytosol | 2.7.7.3 | WP_029448925.1 | -
DPCOAK: Dephospho-CoA kinase | ATP + Dephospho-CoA -> ADP + CoA + H+ | cytosol | 2.7.1.24 | WP_010122131.1 | -
ASPO3: L-aspartate oxidase | L-Aspartate + Ubiquinone-8 -> H+ + Iminoaspartate + Ubiquinol-8 | cytosol | - | - | -
QULNS: Quinolinate synthase | Dihydroxyacetone phosphate + Iminoaspartate -> 2 H2O + Phosphate + Quinolinate | cytosol | 2.5.1.72 | WP_010122205.1 | -
NNDPR: Nicotinate-nucleotide diphosphorylase (carboxylating) | 2 H+ + 5-Phospho-alpha-D-ribose 1-diphosphate + Quinolinate -> CO2 + Nicotinate D-ribonucleotide + Diphosphate | cytosol | 2.4.2.19 | WP_010122204.1 | -
BTS2: Biotin synthase (ala-L producing) | L-Cysteine + Dethiobiotin -> L-Alanine + Biotin + 2 H+ | cytosol | - | WP_010122351.1 | -
BTS3r: Biotin synthase | Dethiobiotin + 2 Sulfur <-> Biotin + Hydrogen sulfide | cytosol | 2.8.1.6 | WP_010122351.1 | -
DB4PS: 3,4-Dihydroxy-2-butanone-4-phosphate synthase | D-Ribulose 5-phosphate -> 3,4-dihydroxy-2-butanone 4-phosphate + Formate + H+ | cytosol | 4.1.99.12 | - | -
RBFSa: Riboflavin synthase | 4-(1-D-Ribitylamino)-5-aminouracil + 3,4-dihydroxy-2-butanone 4-phosphate -> 6,7-Dimethyl-8-(1-D-ribityl)lumazine + 2 H2O + Phosphate | cytosol | 2.5.1.78 | WP_010118449.1 and WP_010118452.1 | -
RBFSb: Riboflavin synthase | 2 6,7-Dimethyl-8-(1-D-ribityl)lumazine -> 4-(1-D-Ribitylamino)-5-aminouracil + Riboflavin | cytosol | 2.5.1.9 | WP_010118449.1 and WP_010118452.1 | -
RBFK: Riboflavin kinase | ATP + Riboflavin -> ADP + FMN + H+ | cytosol | 2.7.1.26 | WP_010118537.1 or WP_010118869.1 | -
FMNAT: FMN adenylyltransferase | ATP + FMN + H+ -> FAD + Diphosphate | cytosol | 2.7.7.2 | WP_010118869.1 | -
FMNRx: FMN reductase | FMN + H+ + NADH -> Reduced FMN + NAD+ | cytosol | 1.5.1.42 | WP_010119406.1 or WP_010122029.1 or WP_010122838.1 | -
FMNRx2: FMN reductase | FMN + H+ + NADPH -> Reduced FMN + NADP+ | cytosol | 1.5.1.39 | WP_010119406.1 or WP_010122029.1 | -
FADRx: FAD reductase | FAD + H+ + NADH -> FADH2 + NAD+ | cytosol | 1.5.1.45 | WP_029448671.1 | -
GDPDPK: GDP diphosphokinase | ATP + GDP -> AMP + H+ + Guanosine 3',5'-bis(diphosphate) | cytosol | 2.7.6.5 | - | -
PPGPPDP: Guanosine-3',5'-bis(diphosphate) 3'-diphosphatase | H2O + Guanosine 3',5'-bis(diphosphate) -> GDP + Diphosphate | cytosol | 3.1.7.2 | WP_010119464.1 | -
GTHOr: Glutathione oxidoreductase | Oxidized glutathione + H+ + NADPH <-> 2 Reduced glutathione + NADP+ | cytosol | 1.8.1.7 | WP_010118906.1 | -
GTHRDHpp: Glutathione hydralase (periplasmic) | Reduced glutathione + H2O -> Cys-Gly + L-Glutamate | periplasm | 3.4.19, 3.4.19.13 | - | -
GTPCI: GTP cyclohydrolase I | GTP + H2O -> 2-Amino-4-hydroxy-6-(erythro-1,2,3-trihydroxypropyl)dihydropteridine triphosphate + Formate + H+ | cytosol | 3.5.4.16 | WP_029449427.1 | -
DNTPPA: Dihydroneopterin triphosphate pyrophosphatase | 2-Amino-4-hydroxy-6-(erythro-1,2,3-trihydroxypropyl)dihydropteridine triphosphate + H2O -> Dihydroneopterin monophosphate + H+ + Diphosphate | cytosol | 3.6.1.67 | WP_010118349.1 or WP_010120677.1 or WP_010121857.1 | -
DNMPPA: Dihydroneopterin monophosphate dephosphorylase | Dihydroneopterin monophosphate + H2O -> Dihydroneopterin + Phosphate | cytosol | 3.6.1.- | WP_010120677.1 or WP_010121857.1 or WP_010122485.1 | -
DHNPA2r: Dihydroneopterin aldolase reversible | Dihydroneopterin <-> 6-hydroxymethyl dihydropterin + Glycolaldehyde | cytosol | 4.1.2.25 | WP_010120235.1 | -
HPPK2: 6-hydroxymethyl-dihydropterin pyrophosphokinase | 6-hydroxymethyl dihydropterin + ATP -> 6-hydroxymethyl-dihydropterin pyrophosphate + AMP + H+ | cytosol | 2.7.6.3 | WP_010120233.1 | -
GTPCII2: GTP cyclohydrolase II (25drapp) | GTP + 3 H2O -> 2,5-Diamino-6-(ribosylamino)-4-(3H)-pyrimidinone 5'-phosphate + Formate + 2 H+ + Diphosphate | cytosol | 3.5.4.25 | - | -
DHPPDA2: Diaminohydroxyphosphoribosylaminopryrimidine deaminase (25drapp) | 2,5-Diamino-6-(ribosylamino)-4-(3H)-pyrimidinone 5'-phosphate + H+ + H2O -> 5-Amino-6-(5'-phosphoribosylamino)uracil + Ammonium | cytosol | 3.5.4.26 | WP_010118635.1 | -
APRAUR: 5-amino-6-(5-phosphoribosylamino)uracil reductase | 5-Amino-6-(5'-phosphoribosylamino)uracil + H+ + NADPH -> 5-Amino-6-(5'-phosphoribitylamino)uracil + NADP+ | cytosol | 1.1.1.193 | - | -
PMDPHT: Pyrimidine phosphatase | 5-Amino-6-(5'-phosphoribitylamino)uracil + H2O -> 4-(1-D-Ribitylamino)-5-aminouracil + Phosphate | cytosol | 3.1.3.- | - | -
GTPDPK: GTP diphosphokinase | ATP + GTP -> AMP + Guanosine 3'-diphosphate 5'-triphosphate + H+ | cytosol | 2.7.6.5 | WP_010118721.1 or WP_010122195.1 | -
GDPTPDP: Guanosine 3'-diphosphate 5'-triphosphate 3'-diphosphatase | Guanosine 3'-diphosphate 5'-triphosphate + H2O -> GTP + Diphosphate | cytosol | 3.1.7.2 | WP_010119464.1 | -
HMPK1: Hydroxymethylpyrimidine kinase (ATP) | 4-Amino-5-hydroxymethyl-2-methylpyrimidine + ATP -> 4-Amino-2-methyl-5-phosphomethylpyrimidine + ADP + H+ | cytosol | 2.7.1.49 | WP_010118620.1 | -
PMPK: Phosphomethylpyrimidine kinase | 4-Amino-2-methyl-5-phosphomethylpyrimidine + ATP -> 2-Methyl-4-amino-5-hydroxymethylpyrimidine diphosphate + ADP | cytosol | 2.7.4.7 | WP_010118620.1 | -
2MAHMP: 2-Methyl-4-amino-5-hydroxymethylpyrimidine diphosphatase | 2-Methyl-4-amino-5-hydroxymethylpyrimidine diphosphate + H2O -> 4-Amino-2-methyl-5-phosphomethylpyrimidine + H+ + Phosphate | cytosol | - | WP_010122530.1 | -
ICHORS: Isochorismate synthase | Chorismate <-> Isochorismate | cytosol | 5.4.4.2 | WP_010119097.1 | -
MOHMT: 3-methyl-2-oxobutanoate hydroxymethyltransferase | 3-Methyl-2-oxobutanoate + H2O + 5,10-Methylenetetrahydrofolate -> 2-Dehydropantoate + 5,6,7,8-Tetrahydrofolate | cytosol | 2.1.2.11 | WP_010122341.1 | -
DPR: 2-dehydropantoate 2-reductase | 2-Dehydropantoate + H+ + NADPH -> NADP+ + (R)-Pantoate | cytosol | 1.1.1.169 | WP_010118426.1 | -
NADDP: NAD diphosphatase | H2O + NAD+ -> AMP + 2 H+ + NMN | cytosol | 3.6.1.9 | WP_083827006.1 | -
NMNAT: Nicotinamide-nucleotide adenylyltransferase | ATP + H+ + NMN -> NAD+ + Diphosphate | cytosol | 2.7.7.18 | - | -
NMNN: NMN nucleosidase | H2O + NMN -> H+ + Nicotinamide + Alpha-D-Ribose 5-phosphate | cytosol | 3.2.2.14 | - | -
NNAM: Nicotinamidase | H2O + Nicotinamide -> Nicotinate + Ammonium | cytosol | 3.5.1.19 | WP_083827014.1 | -
NAMNPP: Nicotinic acid mononucleotide pyrophosphorylase | ATP + H2O + Nicotinate + 5-Phospho-alpha-D-ribose 1-diphosphate -> ADP + Nicotinate D-ribonucleotide + Phosphate + Diphosphate | cytosol | 6.3.4.21 | WP_010121907.1 | -
NADK: NAD kinase | ATP + NAD+ -> ADP + H+ + NADP+ | cytosol | 2.7.1.23 | WP_010118337.1 | -
RNMK: Ribosylnicotinamide kinase | ATP + N Ribosylnicotinamide C11H15N2O5 -> ADP + H+ + NMN | cytosol | 2.7.1.22 | WP_010121769.1 | -
4HTHRK: 4-Hydroxy-L-threonine kinase | 4-Hydroxy-L-threonine + ATP -> ADP + H+ + O-Phospho-4-hydroxy-L-threonine | cytosol | 2.7.1 | - | -
4HTHRS: 4-Hydroxy-L-threonine synthase | H2O + O-Phospho-4-hydroxy-L-threonine -> 4-Hydroxy-L-threonine + Phosphate | cytosol | 4.2.3.1 | WP_010119270.1 | -
5DOAN: 5'-deoxyadenosine nuclosidase | 5'-Deoxyadenosine + H2O -> 5'-deoxyribose + Adenine | cytosol | - | - | -
BTS5: Biotin synthase | [2Fe-2S] iron-sulfur cluster + S-Adenosyl-L-methionine + Dethiobiotin -> [2Fe-1S] desulfurated iron-sulfur cluster + Biotin + 5'-Deoxyadenosine + H+ + L-Methionine | cytosol | - | - | -
I2FE2SR: ISC [2Fe-2S] regeneration | [2Fe-1S] desulfurated iron-sulfur cluster + IscS with bound sulfur + IscU scaffold protein -> 4 H+ + IscS sulfur acceptor protein + IscU with bound [2Fe-2S] cluster | cytosol | - | WP_010119213.1 and WP_050801919.1 | -
ICYSDS: ISC Cysteine desulfuration | L-Cysteine + IscS sulfur acceptor protein -> L-Alanine + IscS with bound sulfur | cytosol | - | WP_010119213.1 | -
I2FE2ST: ISC [2Fe-2S] Transfer | 4 H+ + IscU with bound [2Fe-2S] cluster -> [2Fe-2S] iron-sulfur cluster + IscU scaffold protein | cytosol | - | (WP_010119213.1 and WP_050801919.1) or (WP_010122297.1 and WP_050801919.1) | -
CPPPGO: Coproporphyrinogen oxidase (O2 required) | Coproporphyrinogen III + 2 H+ + O2 -> 2 CO2 + 2 H2O + Protoporphyrinogen IX | cytosol | 1.3.3.3 | WP_010122399.1 | -
PPPGO: Protoporphyrinogen oxidase (aerobic) | 1.5 O2 + Protoporphyrinogen IX -> 3 H2O + Protoporphyrin | cytosol | 1.3.3.4 | WP_010118762.1 or WP_010119259.1 | -
FCLT: Ferrochelatase | Fe2+ + Protoporphyrin -> 2 H+ + Protoheme | cytosol | 4.99.1.1 | WP_010121069.1 | -
G1SAT: Glutamate-1-semialdehyde aminotransferase | L-Glutamate 1-semialdehyde <-> 5-Amino-4-oxopentanoate | cytosol | 5.4.3.8 | WP_010120876.1 | -
PPBNGS: Porphobilinogen synthase | 2 5-Amino-4-oxopentanoate -> H+ + 2 H2O + Porphobilinogen | cytosol | 4.2.1.24 | WP_010120882.1 | -
HMBS: Hydroxymethylbilane synthase | H2O + 4 Porphobilinogen -> Hydroxymethylbilane + 4 Ammonium | cytosol | 4.3.1.8 | WP_010120887.1 | -
UPP3S: Uroporphyrinogen-III synthase | Hydroxymethylbilane -> H2O + Uroporphyrinogen III | cytosol | 4.2.1.75 | WP_010120885.1 | -
UPP3MT: Uroporphyrinogen methyltransferase | 2 S-Adenosyl-L-methionine + Uroporphyrinogen III -> 2 S-Adenosyl-L-homocysteine + Dihydrosirohydrochlorin + H+ | cytosol | 2.1.1.107 | WP_010118898.1 | -
SHCHD2: Sirohydrochlorin dehydrogenase (NAD) | Dihydrosirohydrochlorin + NAD+ -> H+ + NADH + Sirohydrochlorin | cytosol | 1.3.1.76 | WP_010118898.1 | -
SHCHF: Sirohydrochlorin ferrochelatase | Fe2+ + Sirohydrochlorin -> 3 H+ + Siroheme | cytosol | 4.99.1.4 | WP_010118898.1 | -
SHCHD3 | Dihydrosirohydrochlorin + NAD+ -> H+ + NADH + Sirohydrochlorin 2 | cytosol | - | WP_010118898.1 | -
UPPDC1: Uroporphyrinogen decarboxylase (uroporphyrinogen III) | 4 H+ + Uroporphyrinogen III -> 4 CO2 + Coproporphyrinogen III | cytosol | 4.1.1.37 | WP_010118763.1 | -
GLUTRR: Glutamyl-tRNA reductase | L-Glutamyl-tRNA(Glu) + H+ + NADPH -> L-Glutamate 1-semialdehyde + NADP+ + TRNA (Glu) | cytosol | 1.2.1.70 | WP_010120889.1 | -
GLUTRS: Glutamyl-tRNA synthetase | ATP + L-Glutamate + TRNA (Glu) -> AMP + L-Glutamyl-tRNA(Glu) + Diphosphate | cytosol | 6.1.1.24 | WP_010121147.1 | -